Organism: Varanus komodoensis. Proteins placed by automatic annotation (unreviewed entries).

Member: sulfite oxidase (EC 1.8.3.1). Genes: SUOX (A0A8D2JD54)
  sulfite + O2 + H2O = sulfate + H2O2 [RHEA:24600]

Pathway: sulfur metabolism (energy metabolism) in Varanus komodoensis.
